L-phenylalanine biosynthesis in Amycolatopsis thermoflava

Class: Amino-acid biosynthesis. Proteins placed by automatic annotation (unreviewed entries).

Sub-pathway: phenylpyruvate from prephenate
Step 1 of 1: prephenate dehydratase (EC 4.2.1.51). Genes: EDD35_3229 (A0A3N2GWD7)
  prephenate + H(+) = 3-phenylpyruvate + CO2 + H2O [RHEA:21648]
